One subsystem of EMBL GEMs Halomonas aestuarii Hb3, a genome-scale metabolic model of Halomonas aestuarii Hb3: 3 reactions and 5 genes.
The model file names no subsystems; reactions are grouped by the subsystem or pathway that their identifiers have in BiGG, VMH, KEGG or MetaCyc, so a group may be only a fragment of its pathway.

1. HPA permease
   H+ [periplasm] + 3 Hydroxyphenylacetic acid [periplasm] -> H+ [cytosol] + 3 Hydroxyphenylacetic acid [cytosol]
   Genes: WP_071943259.1

2. HPA monooxygenase, EC 1.14.14.9
   H+ + NADH + O2 + 3 Hydroxyphenylacetic acid -> H2O + NAD+ + 3-4-Dihydroxyphenylacetate  (cytosol)
   Genes: WP_071943012.1 and WP_071943546.1

3. Phenylacetic acid transport via outer membrane porin
   Phenylacetic acid [extracellular space] <-> Phenylacetic acid [periplasm]
   Genes: WP_071942062.1 or WP_071942090.1

Genes: WP_071943259.1, WP_071943012.1, WP_071943546.1, WP_071942062.1, WP_071942090.1

Subsystem: Aromatic Acid Breakdown